One subsystem of AGORA2 Bacteroides thetaiotaomicron 7330, a genome-scale metabolic model of Bacteroides thetaiotaomicron 7330, version 2.01: 3 reactions.

reaction | equation | compartment | EC | gene rule | PMID
beta-glucuronidase, hyaluronan degradation, periplasmatic | H2O + hyaluronan -> D-glucuronate + hyaluronan degradation product 1 | periplasm | - | - | -
beta-N-acetylhexosaminidase, hyaluronan degradation, periplasmatic | H2O + hyaluronan degradation product 1 -> N-acetyl-D-glucosamine + hyaluronan biosynthesis, precursor 1 | periplasm | - | - | -
beta-glucuronidase, hyaluronan degradation, periplasmatic | 2 H2O + hyaluronan biosynthesis, precursor 1 -> N-acetyl-D-glucosamine + D-glucuronate | periplasm | - | - | -

Subsystem: Hyaluronan metabolism